N(7)-methylguanine-tRNA biosynthesis in Venturia effusa

Class: tRNA modification. Proteins placed by automatic annotation (unreviewed entries).

Member: tRNA (guanine(46)-N(7))-methyltransferase (EC 2.1.1.33). Genes: TRM8 (FKW77_006963, A0A517LFS7)
  guanosine(46) in tRNA + S-adenosyl-L-methionine = N(7)-methylguanosine(46) in tRNA + S-adenosyl-L-homocysteine [RHEA:42708]
Other members. Genes: FKW77_008290 (A0A517KWZ4)
